CDP-diacylglycerol biosynthesis in Saccharomyces cerevisiae x Saccharomyces kudriavzevii VIN7

Class: Phospholipid metabolism. Proteins placed by automatic annotation (unreviewed entries).

Sub-pathway: CDP-diacylglycerol from sn-glycerol 3-phosphate
Step 3 of 3: phosphatidate cytidylyltransferase (EC 2.7.7.41). Genes: VIN7_0196 (H0GCA3)
  a 1,2-diacyl-sn-glycero-3-phosphate + CTP + H(+) = a CDP-1,2-diacyl-sn-glycerol + diphosphate [RHEA:16229]

Not placed at a step:
Other members. Genes: VIN7_1842 (H0GGH6), VIN7_7204 (H0GV11)
